D-gluconate degradation in Ascobolus immersus RN42

Class: Carbohydrate acid metabolism. Proteins placed by automatic annotation (unreviewed entries).

Member: gluconokinase (EC 2.7.1.12). Genes: BJ508DRAFT_318134 (A0A3N4IDH7)
  D-gluconate + ATP = 6-phospho-D-gluconate + ADP + H(+) [RHEA:19433]
